Ubiquinone biosynthesis in Bombycilla garrulus

Class: Cofactor biosynthesis. Proteins placed by automatic annotation (unreviewed entries).

Member: 4-hydroxybenzoate polyprenyltransferase (EC 2.5.1.39). Genes: Ubiad1 (BOMGAR_R07364, A0A7L1MMP2)
  all-trans-decaprenyl diphosphate + 4-hydroxybenzoate = 4-hydroxy-3-(all-trans-decaprenyl)benzoate + diphosphate [RHEA:44564]
  menadiol + (2E,6E,10E)-geranylgeranyl diphosphate = menaquinol-4 + diphosphate [RHEA:74083]
Other members. Genes: Coq9 (BOMGAR_R10483, A0A7L1MEJ1), Coq8a (BOMGAR_R09083, A0A7L1MI88)
